Glycolysis / Gluconeogenesis in Mycobacterium malmesburyense WCM 7299
Subsystem of EMBL GEMs Mycobacterium malmesburyense WCM 7299, a genome-scale metabolic model of Mycobacterium malmesburyense WCM 7299. It holds 22 reactions and 33 genes.
The model file names no subsystems; reactions are grouped by the subsystem or pathway that their identifiers have in BiGG, VMH, KEGG or MetaCyc, so a group may be only a fragment of its pathway.

1. Alcohol dehydrogenase (ethanol, NADP) (ALCD2y), EC 1.1.1.1, 1.1.1.184, 1.1.1.2
   Ethanol + NADP+ <-> Acetaldehyde + H+ + NADPH  (cytosol)
   Genes: WP_090340786.1 or WP_090342059.1 or WP_090345270.1

2. Enolase (ENO), EC 4.2.1.11
   D-Glycerate 2-phosphate <-> H2O + Phosphoenolpyruvate  (cytosol)
   Genes: WP_090343073.1

3. Pyruvate kinase (PYK), EC 2.7.1.40
   ADP + H+ + Phosphoenolpyruvate -> ATP + Pyruvate  (cytosol)
   Genes: WP_090341867.1

4. L-lactate dehydrogenase (LDH_L), EC 1.1.1.27
   L-Lactate + NAD+ <-> H+ + NADH + Pyruvate  (cytosol)
   Genes: WP_090339573.1 or WP_090344075.1

5. Pyruvate dehydrogenase (PDH), EC 2.3.1.12
   CoA + NAD+ + Pyruvate -> Acetyl-CoA + CO2 + NADH  (cytosol)
   Genes: WP_090341482.1 and WP_090344314.1 and WP_090345582.1

6. Phosphoenolpyruvate synthase (PPS), EC 2.7.9.2
   ATP + H2O + Pyruvate -> AMP + 2 H+ + Phosphoenolpyruvate + Phosphate  (cytosol)
   Genes: WP_090343107.1 or WP_090343820.1

7. Glycine-cleavage complex (GCCc), EC 1.8.1.4
   NAD+ + Dihydrolipolprotein -> H+ + NADH + Lipoylprotein  (cytosol)
   Genes: WP_090344945.1

8. Hexokinase (D-glucose:ATP) (HEX1), EC 2.7.1.2
   ATP + D-Glucose -> ADP + D-Glucose 6-phosphate + H+  (cytosol)
   Genes: WP_090339616.1

9. Glucose-6-phosphate isomerase (PGI), EC 5.3.1.9
   D-Glucose 6-phosphate <-> D-Fructose 6-phosphate  (cytosol)
   Genes: WP_090342947.1

10. Fructose 6-phosphate aldolase (F6PA), EC 4.1.2
   D-Fructose 6-phosphate <-> Dihydroxyacetone + Glyceraldehyde 3-phosphate  (cytosol)

11. Fructose-bisphosphate aldolase (FBA), EC 4.1.2.13
   D-Fructose 1,6-bisphosphate <-> Dihydroxyacetone phosphate + Glyceraldehyde 3-phosphate  (cytosol)
   Genes: WP_090340784.1 or WP_090341933.1

12. Glyceraldehyde-3-phosphate dehydrogenase (GAPD), EC 1.2.1.59
   Glyceraldehyde 3-phosphate + NAD+ + Phosphate <-> 3-Phospho-D-glyceroyl phosphate + H+ + NADH  (cytosol)
   Genes: WP_090339032.1

13. Phosphoglycerate kinase (PGK), EC 2.7.2.3
   3-Phospho-D-glycerate + ATP <-> 3-Phospho-D-glyceroyl phosphate + ADP  (cytosol)
   Genes: WP_090339034.1

14. Phosphofructokinase (PFK), EC 2.7.1.11
   ATP + D-Fructose 6-phosphate -> ADP + D-Fructose 1,6-bisphosphate + H+  (cytosol)
   Genes: WP_090343178.1 or (WP_090339492.1 and WP_090344506.1)

15. Fructose-bisphosphatase (FBP), EC 3.1.3.11
   D-Fructose 1,6-bisphosphate + H2O -> D-Fructose 6-phosphate + Phosphate  (cytosol)
   Genes: WP_090344722.1 or WP_090345387.1

16. PEPCK re (PEPCK_re), EC 4.1.1.32
   GTP + Oxaloacetate -> CO2 + GDP + Phosphoenolpyruvate  (cytosol)
   Genes: WP_090341246.1

17. Phosphoglycerate mutase (PGM), EC 5.4.2.12
   D-Glycerate 2-phosphate <-> 3-Phospho-D-glycerate  (cytosol)
   Genes: WP_090341097.1 or WP_090341458.1 or WP_090343550.1 or WP_090344971.1

18. 1,4-alpha-glucan branching enzyme (glycogen -> bglycogen) (GLBRAN2), EC 2.4.1.18
   Glycogen -> Branching glycogen  (cytosol)
   Genes: WP_090340260.1

19. Glycogen debranching enzyme (bglycogen -> glycogen) (GLDBRAN2), EC 2.4.1.18
   Branching glycogen -> Glycogen  (cytosol)
   Genes: WP_090341950.1

20. Glycogen phosphorylase (GLCP)
   Glycogen + Phosphate -> D-Glucose 1-phosphate  (cytosol)
   Genes: WP_090340260.1 or WP_090340263.1

21. Glucose-1-phosphate adenylyltransferase (GLGC), EC 2.7.7.27
   ATP + D-Glucose 1-phosphate + H+ -> ADPglucose + Diphosphate  (cytosol)
   Genes: WP_090346171.1

22. Glycogen synthase (ADPGlc) (GLCS1), EC 2.4.1.21
   ADPglucose -> ADP + Glycogen + H+  (cytosol)